Organism: Thermococcus pacificus. Proteins placed by automatic annotation (unreviewed entries).

Sub-pathway: UDP from UMP (UMPK route)
Step 1 of 1: UMP kinase (EC 2.7.4.22). Genes: pyrH (A3L08_00665, A0A218PA08)
  UMP + ATP = UDP + ADP [RHEA:24400]

Sub-pathway: CTP from UDP
Step 2 of 2: CTP synthase (glutamine hydrolyzing) (EC 6.3.4.2). Genes: pyrG (A3L08_05455, A0A218P7P8)
  UTP + L-glutamine + ATP + H2O = CTP + L-glutamate + ADP + phosphate + 2 H(+) [RHEA:26426]
  UTP + NH4(+) + ATP = CTP + ADP + phosphate + 2 H(+) [RHEA:16597]
  L-glutamine + H2O = L-glutamate + NH4(+) [RHEA:15889]

Pathway: CTP biosynthesis via de novo pathway (pyrimidine metabolism) in Thermococcus pacificus.
